Isoprenoid biosynthesis in Mycetohabitans rhizoxinica HKI 454

Genome GCF_000198775.1 (Betaproteobacteria); 10 of 18 orthologous groups present.

- GlpA, Glycerol-3-phosphate dehydrogenase (COG0578; EC 1.1.5.3): RBRH_RS00245 (WP_013433836.1, 559 aa), RBRH_RS10400 (WP_013436209.1, 544 aa)
- GpsA, Glycerol-3-phosphate dehydrogenase (COG0240; EC 1.1.1.94): RBRH_RS11245 (WP_041753879.1, 334 aa)
- Idi, Isopentenyldiphosphate isomerase (COG1443; EC 5.3.3.2): RBRH_RS10970 (WP_013436341.1, 302 aa)
- Dxr, 1-deoxy-D-xylulose 5-phosphate reductoisomerase (COG0743; EC 1.1.1.267): RBRH_RS06470 (WP_041753488.1, 408 aa)
- IspA, Geranylgeranyl pyrophosphate synthase (COG0142; EC 2.5.1.10): RBRH_RS01400 (WP_041752995.1, 339 aa), RBRH_RS04155 (WP_041753240.1, 296 aa)
- IspD, 2-C-methyl-D-erythritol 4-phosphate cytidylyltransferase (COG1211; EC 2.7.7.60): RBRH_RS07205 (WP_013435448.1, 245 aa)
- IspE, 4-diphosphocytidyl-2-C-methyl-D-erythritol 2-phosphate synthase (COG1947; EC 2.7.1.148): RBRH_RS11065 (WP_013436361.1, 300 aa)
- IspF, 2-C-methyl-D-erythritol 2,4-cyclodiphosphate synthase (COG0245; EC 4.6.1.12): RBRH_RS07200 (WP_013435447.1, 159 aa)
- IspG, 4-hydroxy-3-methylbut-2-enyl diphosphate synthase IspG/GcpE (COG0821; EC 1.17.7.1;EC 1.17.7.3): RBRH_RS05795 (WP_049786370.1, 455 aa)
- IspH, 4-Hydroxy-3-methylbut-2-enyl diphosphate reductase IspH (COG0761; EC 1.17.7.4): RBRH_RS02325 (WP_013434324.1, 317 aa), RBRH_RS14445 (WP_041754873.1, 307 aa)
Not found in this genome: DAK1 (COG2376), GldA (COG0371), PksG (COG3425), HMG1 (COG1257), ERG12 (COG1577), ERG8 (COG3890), MVD1 (COG3407), LldD (COG1304)
